Pathway: Sphingolipid metabolism - Vibrio natriegens
KEGG pathway vna00600
Organism: Vibrio natriegens (Prokaryotes > Bacteria > other Gammaproteobacteria > Vibrio)
Projected from a reference pathway through KEGG orthologs, so not all of it need apply to this organism.
Only part of this genome's gene assignments is listed here.
Class: Metabolism > Lipid metabolism

[Reactions]
Digalactosylceramide => Galactosylceramide. Digalactosylceramide + H2O <=> Galactosylceramide + D-Galactose (R04019, EC 3.2.1.22). Catalysed by alpha-galactosidase: PN96_07690, PN96_21200.
Lactosylceramide => Glucosylceramide. Lactosylceramide + H2O <=> Glucosylceramide + D-Galactose (R03355, EC 3.2.1.23). Catalysed by beta-galactosidase: PN96_15945.
Gangliotriaosylceramide-II3 sulfate => Lactosylceramide sulfate. Gangliotriaosylceramide-II3 sulfate + H2O <=> Lactosylceramide sulfate + N-Acetyl-D-galactosamine (R12963, EC 3.2.1.52). Catalysed by hexosaminidase: PN96_01490, PN96_04800.
Globoside => alpha-D-Galactosyl-(1->4)-beta-D-galactosyl-(1->4)-beta-D-glucosyl-(1<->1)-ceramide. alpha-D-Galactosyl-(1->4)-beta-D-galactosyl-(1->4)-beta-D-glucosyl-(1<->1)-ceramide + N-Acetyl-D-galactosamine <=> Globoside + H2O (R04184, EC 3.2.1.52). Catalysed by hexosaminidase: PN96_01490, PN96_04800.
alpha-D-Galactosyl-(1->4)-beta-D-galactosyl-(1->4)-beta-D-glucosyl-(1<->1)-ceramide => Lactosylceramide. alpha-D-Galactosyl-(1->4)-beta-D-galactosyl-(1->4)-beta-D-glucosyl-(1<->1)-ceramide + H2O <=> D-Galactose + Lactosylceramide (R03618, EC 3.2.1.22). Catalysed by alpha-galactosidase: PN96_07690, PN96_21200.
N-Acetyl-D-galactosaminyl-(N-acetylneuraminyl)-D-galactosyl-D-glucosylceramide => GM3. N-Acetyl-D-galactosaminyl-(N-acetylneuraminyl)-D-galactosyl-D-glucosylceramide + H2O <=> GM3 + N-Acetyl-D-galactosamine (R04586, EC 3.2.1.52). Catalysed by hexosaminidase: PN96_01490, PN96_04800.
GA2 => Lactosylceramide. GA2 + H2O <=> Lactosylceramide + N-Acetyl-D-galactosamine (R03492, EC 3.2.1.52). Catalysed by hexosaminidase: PN96_01490, PN96_04800.
